Regulon: Prupe.7G074200 targets
Species: Prunus persica
Database: PlantRegMap
Method: promoter scan with the factor's binding motif, no further support

Genes with the motif in their promoter (152):
Prupe.7G231800, Prupe.2G039900, Prupe.4G255500, Prupe.5G204200, Prupe.1G357600, Prupe.3G177200, Prupe.3G177300, Prupe.8G121200, Prupe.8G012500, Prupe.6G156300, Prupe.7G206400, Prupe.4G285200, Prupe.1G077700, Prupe.2G298700, Prupe.8G064400, Prupe.1G580400, Prupe.8G024100, Prupe.8G241300, Prupe.2G241800, Prupe.5G126500, Prupe.1G471800, Prupe.2G203300, Prupe.1G471700, Prupe.6G109800, Prupe.1G265300,
Prupe.2G218700, Prupe.8G260500, Prupe.8G073000, Prupe.7G091000, Prupe.8G027400, Prupe.3G305800, Prupe.3G075800, Prupe.1G414900, Prupe.7G134200, Prupe.1G557400, Prupe.7G033900, Prupe.7G237000, Prupe.6G250100, Prupe.3G056300, Prupe.3G314100, Prupe.8G170900, Prupe.3G157100, Prupe.2G171100, Prupe.2G145700, Prupe.4G006900, Prupe.2G267400, Prupe.1G347000, Prupe.8G266800, Prupe.3G163100, Prupe.2G293200,
Prupe.2G111600, Prupe.2G235700, Prupe.8G039900, Prupe.1G223400, Prupe.1G047100, Prupe.7G049800, Prupe.1G342300, Prupe.6G093000, Prupe.8G245000, Prupe.7G233300, Prupe.8G230600, Prupe.8G237500, Prupe.4G016300, Prupe.3G038000, Prupe.7G001600, Prupe.6G234300, Prupe.1G045900, Prupe.1G233800, Prupe.4G047700, Prupe.2G270800, Prupe.1G215000, Prupe.7G109800, Prupe.3G123300, Prupe.4G205300, Prupe.4G254300,
Prupe.1G058400, Prupe.2G230700, Prupe.1G526500, Prupe.5G198000, Prupe.5G142800, Prupe.3G179900, Prupe.6G263800, Prupe.5G087000, Prupe.1G311600, Prupe.4G137200, Prupe.8G103600, Prupe.7G237400, Prupe.8G151100, Prupe.3G254600, Prupe.2G038900, Prupe.7G166800, Prupe.2G242000, Prupe.8G072600, Prupe.7G167600, Prupe.4G043800, Prupe.1G241900, Prupe.8G027200, Prupe.5G087500, Prupe.1G290600, Prupe.6G053500,
Prupe.5G230400, Prupe.4G245500, Prupe.1G535700, Prupe.7G167400, Prupe.3G105700, Prupe.2G056600, Prupe.3G170800, Prupe.2G029900, Prupe.6G310500, Prupe.2G216700, Prupe.5G013100, Prupe.5G088900, Prupe.6G092400, Prupe.5G007900, Prupe.6G031100, Prupe.6G294600, Prupe.2G081500, Prupe.4G014300, Prupe.2G056700, Prupe.6G252400, Prupe.1G446100, Prupe.2G231200, Prupe.6G013400, Prupe.6G294700, Prupe.6G131400,
Prupe.1G398000, Prupe.5G209200, Prupe.1G351700, Prupe.1G020500, Prupe.3G097500, Prupe.1G261400, Prupe.4G042700, Prupe.1G099200, Prupe.1G446500, Prupe.1G130300, Prupe.7G049200, Prupe.1G216400, Prupe.3G267300, Prupe.3G305900, Prupe.2G297400, Prupe.6G107100, Prupe.1G102200, Prupe.2G202900, Prupe.2G231900, Prupe.1G541200, Prupe.4G014200, Prupe.1G014400, Prupe.2G228300, Prupe.5G234200, Prupe.3G137700,
Prupe.6G086400, Prupe.8G212100
